Pyridoxal 5'-phosphate biosynthesis in Natronorubrum sediminis

Class: Cofactor biosynthesis. Proteins placed by automatic annotation (unreviewed entries).

Member: pyridoxal 5'-phosphate synthase (glutamine hydrolyzing) (EC 4.3.3.6). Genes: pdxS (SAMN04487967_1054, A0A1H6FS24)
  aldehydo-D-ribose 5-phosphate + D-glyceraldehyde 3-phosphate + L-glutamine = pyridoxal 5'-phosphate + L-glutamate + phosphate + 3 H2O + H(+) [RHEA:31507]
Member: pyridoxal 5'-phosphate synthase (glutamine hydrolyzing) (EC 4.3.3.6); glutaminase (EC 3.5.1.2). Genes: pdxT (SAMN04487967_2843, A0A1H6G1D6)
  aldehydo-D-ribose 5-phosphate + D-glyceraldehyde 3-phosphate + L-glutamine = pyridoxal 5'-phosphate + L-glutamate + phosphate + 3 H2O + H(+) [RHEA:31507]
  L-glutamine + H2O = L-glutamate + NH4(+) [RHEA:15889]
